Vesicle trafficking > post-Golgi trafficking > vacuolar protein sorting > regulatory factor (COV1)
Oryza alta, MapMan bin assignment (PLAZA 5.0)

Identifier: 22.3.3.3
Parent bin: Vesicle trafficking > post-Golgi trafficking > vacuolar protein sorting

Genes assigned to this bin (9):
- GWHGAZTO015030
- GWHGAZTO035035
- GWHGAZTO017602
- GWHGAZTO066872
- GWHGAZTO069297
- GWHGAZTO084775
- GWHGAZTO083946
- GWHGAZTO058468
- GWHGAZTO035841
